# Acarbose and validamycin biosynthesis - Flavobacterium nackdongense
KEGG pathway fnk00525
Organism: Flavobacterium nackdongense (Prokaryotes > Bacteria > Bacteroidota > Flavobacterium)
Genes are placed on KEGG's reference pathway by orthology. The organism may not use every step.
Class: Metabolism > Biosynthesis of other secondary metabolites

## Reactions
* D-Glucose 1-phosphate => dTDP-glucose. dTTP + D-Glucose 1-phosphate <=> Diphosphate + dTDP-glucose (R02328, EC 2.7.7.24). Catalysed by glucose-1-phosphate thymidylyltransferase: E1750_11150, rfbA (E1750_13835).
* dTDP-glucose => dTDP-4-oxo-6-deoxy-D-glucose. dTDP-glucose <=> dTDP-4-oxo-6-deoxy-D-glucose + H2O (R06513, EC 4.2.1.46). Catalysed by dTDP-glucose 4,6-dehydratase: E1750_10930, rfbB (E1750_13730).
